Protein modification > phosphorylation > TKL protein kinase superfamily > protein kinase (PERK-related)
Fragaria vesca, MapMan bin assignment (PLAZA 5.0)

Identifier: 18.4.1.32
Parent bin: Protein modification > phosphorylation > TKL protein kinase superfamily

Genes assigned to this bin (3):
- FvH4_2g40540
- FvH4_6g33080
- FvH4_1g07160
